A KEGG organism pathway
Organism: Sphingobacterium oryzagri (Prokaryotes > Bacteria > Bacteroidota > Sphingobacterium)
Derived from the reference map by orthology, which does not show that the pathway is active here.
Only part of this genome's gene assignments is listed here.

[Reactions]
- Penicillin => Penicilloic acid. Penicillin + H2O <=> Penicilloic acid (R06363, EC 3.5.2.6). Catalysed by beta-lactamase class A: bla (PQ465_12895).

This pathway is Penicillin and cephalosporin biosynthesis - Sphingobacterium oryzagri.
KEGG pathway sop00311
Class: Metabolism > Biosynthesis of other secondary metabolites
